MicroRNAs in cancer - Macaca thibetana thibetana (Pere David's macaque)
KEGG pathway mthb05206
Organism: Macaca thibetana thibetana (Pere David's macaque) (Eukaryotes > Animals > Mammals > Primates)
Genes are placed on KEGG's reference pathway by orthology. The organism may not use every step.
Class: Human Diseases > Cancer: overview

[Genes]
  WNT3A (126936033): wingless-type MMTV integration site family, member 3 [K00312]
  WNT3 (126938314): wingless-type MMTV integration site family, member 3 [K00312]
  HMOX1 (126964018): heme oxygenase 1 [K00510; EC 1.14.14.18]
  DNMT1 (126942461): DNA (cytosine-5)-methyltransferase 1 isoform X1 [K00558; EC 2.1.1.37]
  PIK3CA (126947557): phosphatidylinositol 4,5-bisphosphate 3-kinase catalytic subunit alpha isoform [K00922; EC 2.7.1.153]
  PIK3CB (126948170): phosphatidylinositol 4,5-bisphosphate 3-kinase catalytic subunit beta isoform [K00922; EC 2.7.1.153]
  PIK3CD (126952893): phosphatidylinositol 4,5-bisphosphate 3-kinase catalytic subunit delta isoform isoform X1 [K00922; EC 2.7.1.153]
  PTEN (126963336): phosphatidylinositol 3,4,5-trisphosphate 3-phosphatase and dual-specificity protein phosphatase PTEN isoform X1 [K01110; EC 3.1.3.16, 3.1.3.48, 3.1.3.67]
  PLCG1 (126963902): 1-phosphatidylinositol 4,5-bisphosphate phosphodiesterase gamma-1 isoform X1 [K01116; EC 3.1.4.11]
  PLAU (126962439): urokinase-type plasminogen activator isoform X1 [K01348; EC 3.4.21.73]
  MMP9 (126963805): matrix metalloproteinase-9 [K01403; EC 3.4.24.35]
  GLS2 (126930374): glutaminase [K01425; EC 3.5.1.2]
  GLS (126932638): glutaminase [K01425; EC 3.5.1.2]
  APC2 (126942456): LOW QUALITY PROTEIN: adenomatous polyposis coli protein 2 [K02085]
  APC (126956213): adenomatous polyposis coli protein isoform X1 [K02085]
  CDK6 (126951304): cyclin-dependent kinase 6 [K02091; EC 2.7.11.22]
  BCL2 (126941201): apoptosis regulator Bcl-2 [K02161]
  CASP3 (126954341): caspase-3 [K02187; EC 3.4.22.56]
  FZD3 (126961767): frizzled 3 [K02329]
  MCL1 (126932242): myeloid leukemia cell differntiation protein MCL-1 [K02539]
  NFKB1 (126955390): nuclear factor NF-kappa-B p105 subunit [K02580]
  NOTCH1 (126936867): neurogenic locus notch homolog protein 1 [K02599]
  PIK3R2 (126942202): phosphatidylinositol 3-kinase regulatory subunit beta isoform X1 [K02649]
  PIK3R1 (126956531): phosphatidylinositol 3-kinase regulatory subunit alpha isoform X1 [K02649]
  PIK3R3 (126961422): phosphatidylinositol 3-kinase regulatory subunit gamma isoform X1 [K02649]
  PRKCA (126938340): protein kinase C alpha type isoform X1 [K02677; EC 2.7.11.13]
  HRAS (126935869): GTPase HRas isoform X1 [K02833]
  SOS1 (126933534): son of sevenless [K03099]
  SOS2 (126958499): son of sevenless [K03099]
  PDGFA (126950578): platelet-derived growth factor subunit A isoform X1 [K04359]
  EGFR (126950202): epidermal growth factor receptor [K04361; EC 2.7.10.1]
  PDGFRA (126954734): platelet-derived growth factor receptor alpha [K04363; EC 2.7.10.1]
  GRB2 (126939255): growth factor receptor-bound protein 2 [K04364]
  RAF1 (126949054): RAF proto-oncogene serine/threonine-protein kinase [K04366; EC 2.7.11.1]
  MAP2K1 (126957976): mitogen-activated protein kinase kinase 1 [K04368; EC 2.7.12.2]
  MAP2K2 (126942673): mitogen-activated protein kinase kinase 2 [K04369; EC 2.7.12.2]
  MAPK1 (126929669): mitogen-activated protein kinase 1 [K04371; EC 2.7.11.24]
  MAPK3 (126944456): mitogen-activated protein kinase 3 isoform X1 [K04371; EC 2.7.11.24]
  MYC (126960612): Myc proto-oncogene protein [K04377]
  STMN1 (126955982): stathmin isoform X1 [K04381]
  CRKL (126929691): C-crk adapter molecule crk [K04438]
  CRK (126938875): C-crk adapter molecule crk [K04438]
  RPS6KA5 (126959645): ribosomal protein S6 kinase alpha-5 [K04445; EC 2.7.11.1]
  TP53 (126939707): cellular tumor antigen p53 isoform X1 [K04451]
  MAPK7 (126939027): mitogen-activated protein kinase 7 [K04464; EC 2.7.11.24]
  CREBBP (126944569): CREB-binding protein isoform X1 [K04498; EC 2.3.1.48]
  EP300 (126963565): histone acetyltransferase p300 isoform X1 [K04498; EC 2.3.1.48]
  CCND1 (126935963): G1/S-specific cyclin-D1 [K04503]
  RHOA (126948741): transforming protein RhoA [K04513]
  ROCK1 (126941287): rho-associated protein kinase 1 isoform X1 [K04514; EC 2.7.11.39]
  BMPR2 (126932176): bone morphogenetic protein receptor type-2 [K04671; EC 2.7.11.30]
  STAT3 (126938424): signal transducer and activator of transcription 3 [K04692]
  SOCS1 (126944742): suppressor of cytokine signaling 1 [K04694]
  PIM1 (126952784): proto-oncogene serine/threonine-protein kinase Pim-1 [K04702; EC 2.7.11.1]
  ATM (126936196): serine-protein kinase ATM isoform X1 [K04728; EC 2.7.11.1]
  ERBB2 (126938415): receptor tyrosine-protein kinase erbB-2 isoform X1 [K05083; EC 2.7.10.1]
  ERBB3 (126931198): receptor tyrosine-protein kinase erbB-3 [K05084; EC 2.7.10.1]
  PDGFRB (126956582): platelet-derived growth factor receptor beta [K05089; EC 2.7.10.1]
  FGFR3 (126955560): fibroblast growth factor receptor 3 isoform X1 [K05094; EC 2.7.10.1]
  MET (126951204): proto-oncogene tyrosine-protein kinase Met [K05099; EC 2.7.10.1]
  VEGFA (126952424): vascular endothelial growth factor A isoform X1 [K05448]
  EFNA4 (126934418): ephrin-A4 isoform X1 [K05462]
  EFNA3 (126934582): ephrin-A3 isoform X1 [K05462]
  EFNA1 (126934657): ephrin-A1 [K05462]
  EFNA2 (126942796): ephrin-A2 [K05462]
  EFNA5 (126957121): ephrin-A5 isoform X1 [K05462]
  ABCB1 (126951270): ATP-dependent translocase ABCB1 isoform X1 [K05658; EC 7.6.2.2]
  ABCC1 (126944509): multidrug resistance-associated protein 1 [K05665; EC 7.6.2.3]
  PAK4 (126942009): p21-activated kinase 4 [K05734; EC 2.7.11.1]
  RDX (126935789): radixin isoform X1 [K05762]
  PLCG2 (126943961): 1-phosphatidylinositol 4,5-bisphosphate phosphodiesterase gamma-2 [K05859; EC 3.1.4.11]
  CDC25B (126929115): M-phase inducer phosphatase 2 isoform X1 [K05866; EC 3.1.3.48]
  CDC25C (126957362): M-phase inducer phosphatase 3 isoform X1 [K05867; EC 3.1.3.48]
  HDAC2 (126952258): histone deacetylase 2 [K06067; EC 3.5.1.98]
  HDAC1 (126957492): histone deacetylase 1 [K06067; EC 3.5.1.98]
  TNC (126938007): tenascin [K06252]
  TNR (126940803): tenascin [K06252]
  126953208: tenascin [K06252]
  TNN (126956954): tenascin [K06252]
  CD44 (126936215): CD44 antigen isoform X1 [K06256]
  SHC1 (126933571): SHC-transforming protein 1 [K06279]
  ITGA5 (126931101): integrin alpha-5 [K06484]
  ITGB3 (126939509): integrin beta-3 [K06493]
  ABL1 (126936893): abelson tyrosine-protein kinase 1 [K06619; EC 2.7.10.2]
  E2F3 (126953853): transcription factor E2F3 isoform X1 [K06620]
  126937619: cyclin-dependent kinase inhibitor 2A [K06621]
  CDKN1B (126930782): cyclin-dependent kinase inhibitor 1B [K06624]
  CDKN1A (126952813): cyclin-dependent kinase inhibitor 1A [K06625]
  CCNE1 (126943618): G1/S-specific cyclin-E1 [K06626]
  CCNE2 (126960826): G1/S-specific cyclin-E2 isoform X1 [K06626]
  MDM2 (126931704): E3 ubiquitin-protein ligase Mdm2 isoform X1 [K06643; EC 2.3.2.27]
  CDC25A (126948666): M-phase inducer phosphatase 1 isoform X1 [K06645; EC 3.1.3.48]
  IRS2 (126940155): insulin receptor substrate 2 [K07187]
  MTOR (126952739): serine/threonine-protein kinase mTOR [K07203; EC 2.7.11.1]
  RPTOR (126939145): regulatory-associated protein of mTOR [K07204]
  IKBKB (126960750): inhibitor of nuclear factor kappa-B kinase subunit beta [K07209; EC 2.7.11.10]
  126933548: cytochrome P450 family 1 subfamily B1 [K07410; EC 1.14.14.1]
  126929847: vitamin D3 24-hydroxylase [K07436; EC 1.14.15.16]
  VIM (126963237): vimentin [K07606]
  KRAS (126931572): GTPase KRas [K07827]
  NRAS (126930824): GTPase NRas [K07828]
  MMP16 (126961157): matrix metalloproteinase-16 [K07996; EC 3.4.24.-]
  EZR (126952297): ezrin isoform X1 [K08007]
  DDIT4 (126962526): DNA-damage-inducible transcript 4 [K08270]
  ST14 (126934957): suppressor of tumorigenicity 14 protein [K08670; EC 3.4.21.109]
  HMGA2 (126930025): high mobility group protein HMGI-C isoform X1 [K09283]
  HOXD10 (126932693): homrobox protein Hox-D10 [K09295]
  ZEB1 (126963351): zinc finger homeobox protein 1 [K09299]
  E2F2 (126955302): transcription factor E2F2 [K09389]
  RASSF1 (126948713): ras association domain-containing protein 1 isoform X1 [K09850]
  MDM4 (126938960): protein Mdm4 [K10127]
  SERPINB5 (126941479): serpin B5 [K10139]
  CCNG1 (126955944): cyclin G1 [K10145]
  TP63 (126948024): tumor protein p63 [K10149]
  CCND2 (126931745): G1/S-specific cyclin-D2 [K10151]
  TPM1 (126958731): tropomyosin alpha-1 chain isoform X1 [K10373]
  UBE2I (126944892): ubiquitin-conjugating enzyme E2 I [K10577]
  BRCA1 (126938407): breast cancer type 1 susceptibility protein isoform X1 [K10605; EC 2.3.2.27]
  HDAC4 (126932547): histone deacetylase 4 isoform X1 [K11406; EC 3.5.1.98]
  HDAC5 (126938665): histone deacetylase 5 isoform X1 [K11406; EC 3.5.1.98]
  SIRT1 (126962950): NAD-dependent protein deacetylase sirtuin-1 isoform X1 [K11411; EC 2.3.1.286]
  EZH2 (126951580): histone-lysine N-methyltransferase EZH2 isoform X1 [K11430; EC 2.1.1.356]
  BMI1 (126962721): polycomb complex protein BMI-1 [K11459]
  DICER1 (126959632): LOW QUALITY PROTEIN: endoribonuclease Dicer [K11592; EC 3.1.26.-]
  PTGS2 (126950108): prostaglandin-endoperoxide synthase 2 [K11987; EC 1.14.99.1]
  TRIM71 (126948051): tripartite motif-containing protein 71 [K12035; EC 2.3.2.27]
  MARCKS (126952261): myristoylated alanine-rich C-kinase substrate [K12561]
  126932346: heterogeneous nuclear ribonucleoprotein K [K12886]
  HNRNPK (126937629): heterogeneous nuclear ribonucleoprotein K [K12886]
  TGFB2 (126948495): transforming growth factor beta-2 proprotein isoform X1 [K13376]
  SLC7A1 (126940726): high affinity cationic amino acid transporter 1 [K13863]
  BAK1 (126952802): bcl-2 homologous antagonist/killer [K14021]
  SLC45A3 (126938911): solute carrier family 45 member 3 [K15379]
  IRS1 (126932885): insulin receptor substrate 1 [K16172]
  BCL2L11 (126933423): Bcl-2-like protein 11 [K16341]
  THBS1 (126957930): thrombospondin-1 [K16857]
  PDCD4 (126962831): programmed cell death protein 4 [K16865]
  TIMP3 (126929477): metalloproteinase inhibitor 3 [K16866]
  SPRY2 (126940182): protein sprouty homolog 2 [K17383]
  PDGFB (126963759): platelet-derived growth factor subunit B [K17386]
  KIF23 (126958135): kinesin-like protein KIF23 isoform X1 [K17387]
  CDCA5 (126935584): sororin isoform X1 [K17390]
  IGF2BP1 (126939897): insulin-like growth factor 2 mRNA-binding protein 1 [K17391]
  DNMT3A (126933647): DNA (cytosine-5)-methyltransferase 3A isoform X1 [K17398; EC 2.1.1.37]
  ZFPM2 (126961652): zinc finger protein ZFPM2 [K17442]
  SHC4 (126958692): SHC-transforming protein 4 [K17449]
  E2F1 (126964352): transcription factor E2F1 [K17454]
  BMF (126959863): Bcl-2-modifying factor [K17460]
  RECK (126938028): reversion-inducing-cysteine-rich protein with kazal motifs [K17461]
  PRKCE (126933879): novel protein kinase C epsilon type [K18050; EC 2.7.11.13]
  PRKCB (126944386): classical protein kinase C beta type [K19662; EC 2.7.11.13]
  PRKCG (126943319): classical protein kinase C gamma type [K19663; EC 2.7.11.13]
  NOTCH2 (126931272): neurogenic locus notch homolog protein 2 isoform X1 [K20994]
  NOTCH3 (126942169): neurogenic locus notch homolog protein 3 [K20995]
  NOTCH4 (126953209): neurogenic locus notch homolog protein 4 [K20996]
  FSCN1 (126950481): fascin [K23551]
  ZEB2 (126932648): zinc finger homeobox protein 2 [K23560]
  SOX4 (126953852): transcription factor SOX4 (SOX group C) [K23581]
  FOXP1 (126948885): forkhead box protein P1 [K23582]
